# DNA damage response > DNA repair polymerase activities > DNA polymerase (REV1)

Organism: Oryza sativa ssp. japonica
Source: MapMan bin assignment (PLAZA 5.0)

Genes assigned to this bin (1):
- LOC4341904 (DNA repair protein REV1)

Identifier: 14.2.5
Parent bin: DNA damage response > DNA repair polymerase activities
